Organism: Hoylesella shahii DSM 15611 = JCM 12083. Proteins placed by automatic annotation (unreviewed entries).

Sub-pathway: CDP-diacylglycerol from sn-glycerol 3-phosphate
Step 3 of 3: phosphatidate cytidylyltransferase (EC 2.7.7.41). Genes: EJ73_00200 (A0A318I0H4)
  a 1,2-diacyl-sn-glycero-3-phosphate + CTP + H(+) = a CDP-1,2-diacyl-sn-glycerol + diphosphate [RHEA:16229]

Pathway: CDP-diacylglycerol biosynthesis (phospholipid metabolism) in Hoylesella shahii DSM 15611 = JCM 12083.
